# RNA processing > organelle machinery > post-transcriptional gene expression regulation > plastidial RNA processing factor (PPR287)

Organism: Secale cereale
Source: MapMan bin assignment (PLAZA 5.0)

Genes assigned to this bin (1):
- GWHGASIY035650

Identifier: 16.11.5.6
Parent bin: RNA processing > organelle machinery > post-transcriptional gene expression regulation
